Organism: Salix purpurea
Source: PlantRegMap
Method: promoter scan with the factor's binding motif, no further support

Genes with the motif in their promoter (427):
SapurV1A.0866s0100 SapurV1A.0708s0180 SapurV1A.0523s0060 SapurV1A.0036s0500 SapurV1A.0146s0220 SapurV1A.0242s0050 SapurV1A.1726s0020 SapurV1A.0357s0060 SapurV1A.2075s0030 SapurV1A.1327s0090 SapurV1A.0010s0840 SapurV1A.0301s0050 SapurV1A.1631s0040 SapurV1A.2611s0020 SapurV1A.1751s0020 SapurV1A.0269s0110 SapurV1A.0604s0030 SapurV1A.0109s0010 SapurV1A.1656s0040 SapurV1A.0495s0100 SapurV1A.1622s0040 SapurV1A.0511s0150 SapurV1A.1059s0080 SapurV1A.1234s0020 SapurV1A.0059s0140
SapurV1A.0089s0670 SapurV1A.0234s0060 SapurV1A.1551s0020 SapurV1A.1900s0050 SapurV1A.0149s0240 SapurV1A.4223s0010 SapurV1A.3343s0010 SapurV1A.0028s0590 SapurV1A.0954s0030 SapurV1A.0118s0280 SapurV1A.0009s0460 SapurV1A.0401s0020 SapurV1A.2405s0020 SapurV1A.3678s0010 SapurV1A.0129s0170 SapurV1A.0013s0750 SapurV1A.1785s0010 SapurV1A.0468s0170 SapurV1A.0262s0380 SapurV1A.0206s0200 SapurV1A.0736s0160 SapurV1A.0072s0680 SapurV1A.1595s0020 SapurV1A.0990s0030 SapurV1A.0451s0280
SapurV1A.0928s0050 SapurV1A.1842s0010 SapurV1A.0008s0010 SapurV1A.0308s0120 SapurV1A.0004s0070 SapurV1A.0014s0070 SapurV1A.0005s1260 SapurV1A.0205s0350 SapurV1A.2625s0010 SapurV1A.0731s0060 SapurV1A.0133s0270 SapurV1A.0016s0090 SapurV1A.0371s0150 SapurV1A.1801s0040 SapurV1A.0559s0070 SapurV1A.0237s0450 SapurV1A.0292s0010 SapurV1A.3488s0030 SapurV1A.0024s0610 SapurV1A.1452s0020 SapurV1A.0342s0030 SapurV1A.0608s0020 SapurV1A.0412s0160 SapurV1A.2591s0010 SapurV1A.0007s0970
SapurV1A.0268s0080 SapurV1A.1339s0070 SapurV1A.2448s0040 SapurV1A.0027s0570 SapurV1A.1433s0040 SapurV1A.1686s0020 SapurV1A.0118s0520 SapurV1A.0166s0370 SapurV1A.0045s0190 SapurV1A.1640s0020 SapurV1A.2002s0050 SapurV1A.0107s0260 SapurV1A.0010s0170 SapurV1A.1505s0030 SapurV1A.0036s0850 SapurV1A.0910s0090 SapurV1A.0716s0180 SapurV1A.0048s0320 SapurV1A.0822s0070 SapurV1A.1842s0050 SapurV1A.0152s0240 SapurV1A.0153s0620 SapurV1A.0393s0170 SapurV1A.0037s0340 SapurV1A.0008s0750
SapurV1A.0690s0180 SapurV1A.0199s0060 SapurV1A.2255s0010 SapurV1A.1293s0030 SapurV1A.0002s0240 SapurV1A.5382s0010 SapurV1A.1555s0090 SapurV1A.2188s0020 SapurV1A.0321s0130 SapurV1A.2405s0030 SapurV1A.1726s0050 SapurV1A.0293s0110 SapurV1A.0810s0180 SapurV1A.2293s0020 SapurV1A.4013s0010 SapurV1A.0064s0400 SapurV1A.0757s0080 SapurV1A.0285s0280 SapurV1A.0018s0540 SapurV1A.0206s0290 SapurV1A.0690s0150 SapurV1A.0164s0500 SapurV1A.4585s0010 SapurV1A.0219s0350 SapurV1A.0603s0090
SapurV1A.0003s0140 SapurV1A.0096s0290 SapurV1A.1950s0040 SapurV1A.0005s0610 SapurV1A.0095s0350 SapurV1A.0238s0150 SapurV1A.0152s0230 SapurV1A.1430s0030 SapurV1A.0088s0300 SapurV1A.0061s0260 SapurV1A.0788s0040 SapurV1A.0460s0220 SapurV1A.0578s0130 SapurV1A.1612s0010 SapurV1A.0013s0490 SapurV1A.1551s0010 SapurV1A.0379s0360 SapurV1A.1164s0090 SapurV1A.1531s0050 SapurV1A.1838s0030 SapurV1A.0288s0200 SapurV1A.0205s0390 SapurV1A.0606s0150 SapurV1A.0079s0030 SapurV1A.0193s0040
SapurV1A.0083s0200 SapurV1A.1484s0040 SapurV1A.0271s0280 SapurV1A.3085s0010 SapurV1A.0341s0150 SapurV1A.0004s0890 SapurV1A.0098s0280 SapurV1A.0651s0080 SapurV1A.3023s0030 SapurV1A.1493s0070 SapurV1A.0863s0180 SapurV1A.0337s0110 SapurV1A.0948s0030 SapurV1A.0098s0390 SapurV1A.1999s0010 SapurV1A.1877s0020 SapurV1A.1699s0010 SapurV1A.0601s0130 SapurV1A.0063s0520 SapurV1A.0096s0110 SapurV1A.0866s0080 SapurV1A.1640s0060 SapurV1A.1452s0060 SapurV1A.0115s0360 SapurV1A.0224s0180
SapurV1A.0321s0370 SapurV1A.0011s0860 SapurV1A.1125s0090 SapurV1A.0051s0660 SapurV1A.1884s0010 SapurV1A.0001s2230 SapurV1A.0007s0400 SapurV1A.1239s0040 SapurV1A.0214s0290 SapurV1A.1733s0010 SapurV1A.0083s0020 SapurV1A.0226s0210 SapurV1A.0053s0520 SapurV1A.0618s0170 SapurV1A.0009s1270 SapurV1A.1380s0060 SapurV1A.2044s0020 SapurV1A.0519s0030 SapurV1A.1610s0090 SapurV1A.0312s0290 SapurV1A.0495s0140 SapurV1A.3018s0010 SapurV1A.0386s0220 SapurV1A.0009s1150 SapurV1A.0523s0100
SapurV1A.0032s0220 SapurV1A.0673s0010 SapurV1A.0839s0060 SapurV1A.1505s0040 SapurV1A.1037s0030 SapurV1A.0264s0410 SapurV1A.0371s0260 SapurV1A.1955s0030 SapurV1A.3947s0010 SapurV1A.0013s0060 SapurV1A.0387s0100 SapurV1A.1022s0080 SapurV1A.0319s0180 SapurV1A.0124s0060 SapurV1A.0248s0130 SapurV1A.0362s0260 SapurV1A.0098s0020 SapurV1A.1557s0090 SapurV1A.0204s0240 SapurV1A.0201s0150 SapurV1A.0307s0110 SapurV1A.0362s0330 SapurV1A.0212s0160 SapurV1A.1813s0030 SapurV1A.0558s0130
SapurV1A.3269s0010 SapurV1A.3127s0020 SapurV1A.5352s0010 SapurV1A.0133s0110 SapurV1A.0719s0030 SapurV1A.0422s0030 SapurV1A.0981s0150 SapurV1A.2866s0010 SapurV1A.0389s0200 SapurV1A.0866s0090 SapurV1A.0452s0150 SapurV1A.0017s0150 SapurV1A.1327s0040 SapurV1A.1038s0110 SapurV1A.0573s0140 SapurV1A.1065s0050 SapurV1A.0134s0390 SapurV1A.1178s0010 SapurV1A.0088s0770 SapurV1A.0729s0240 SapurV1A.0274s0200 SapurV1A.0004s0420 SapurV1A.0332s0330 SapurV1A.0189s0070 SapurV1A.0021s0090
SapurV1A.0326s0170 SapurV1A.0349s0160 SapurV1A.0484s0020 SapurV1A.1739s0070 SapurV1A.0489s0160 SapurV1A.0586s0180 SapurV1A.0024s0350 SapurV1A.0348s0070 SapurV1A.0095s0010 SapurV1A.0147s0380 SapurV1A.0512s0050 SapurV1A.1452s0040 SapurV1A.1131s0010 SapurV1A.0015s0950 SapurV1A.0806s0040 SapurV1A.0998s0010 SapurV1A.0225s0200 SapurV1A.1216s0040 SapurV1A.1249s0070 SapurV1A.0342s0160 SapurV1A.0312s0140 SapurV1A.0618s0150 SapurV1A.0070s0920 SapurV1A.1003s0030 SapurV1A.0798s0200
SapurV1A.0326s0220 SapurV1A.0010s0180 SapurV1A.0092s0140 SapurV1A.0130s0040 SapurV1A.0205s0190 SapurV1A.0680s0020 SapurV1A.0934s0050 SapurV1A.0204s0180 SapurV1A.0293s0020 SapurV1A.3456s0020 SapurV1A.5528s0020 SapurV1A.1249s0040 SapurV1A.3141s0010 SapurV1A.2367s0020 SapurV1A.0523s0050 SapurV1A.2298s0040 SapurV1A.0240s0100 SapurV1A.1124s0130 SapurV1A.0890s0060 SapurV1A.0369s0420 SapurV1A.2440s0020 SapurV1A.1400s0050 SapurV1A.0183s0320 SapurV1A.0119s0250 SapurV1A.0004s0690
SapurV1A.1493s0020 SapurV1A.0219s0340 SapurV1A.0002s0170 SapurV1A.2032s0010 SapurV1A.1234s0050 SapurV1A.0685s0160 SapurV1A.0387s0090 SapurV1A.1456s0020 SapurV1A.0029s0660 SapurV1A.6468s0010 SapurV1A.3063s0010 SapurV1A.0685s0250 SapurV1A.1205s0080 SapurV1A.0030s0280 SapurV1A.4345s0010 SapurV1A.0137s0280 SapurV1A.0822s0080 SapurV1A.0306s0170 SapurV1A.1493s0010 SapurV1A.0236s0040 SapurV1A.1380s0030 SapurV1A.0152s0080 SapurV1A.3597s0010 SapurV1A.0004s0490 SapurV1A.0081s0160
SapurV1A.0722s0240 SapurV1A.2675s0020 SapurV1A.0618s0140 SapurV1A.0065s0210 SapurV1A.0290s0230 SapurV1A.0042s0440 SapurV1A.0072s0580 SapurV1A.0041s0380 SapurV1A.1686s0010 SapurV1A.0188s0050 SapurV1A.0371s0360 SapurV1A.3261s0010 SapurV1A.0163s0010 SapurV1A.0882s0010 SapurV1A.0790s0050 SapurV1A.0019s0900 SapurV1A.0381s0010 SapurV1A.0036s1180 SapurV1A.1235s0020 SapurV1A.0742s0100 SapurV1A.0392s0260 SapurV1A.0326s0320 SapurV1A.0004s1240 SapurV1A.0107s0050 SapurV1A.1919s0010
SapurV1A.1554s0030 SapurV1A.2443s0010 SapurV1A.4346s0010 SapurV1A.0477s0110 SapurV1A.5909s0010 SapurV1A.0130s0050 SapurV1A.0839s0050 SapurV1A.0913s0090 SapurV1A.1409s0010 SapurV1A.2140s0040 SapurV1A.0962s0150 SapurV1A.0010s0980 SapurV1A.0685s0220 SapurV1A.0703s0090 SapurV1A.0036s0330 SapurV1A.2483s0020 SapurV1A.0025s0230 SapurV1A.1202s0100 SapurV1A.0543s0180 SapurV1A.0067s0010 SapurV1A.1050s0040 SapurV1A.0132s0210 SapurV1A.0957s0090 SapurV1A.0785s0050 SapurV1A.0561s0020
SapurV1A.0539s0030 SapurV1A.0247s0140 SapurV1A.0124s0570 SapurV1A.1551s0040 SapurV1A.0392s0170 SapurV1A.0913s0080 SapurV1A.0151s0080 SapurV1A.4158s0020 SapurV1A.1262s0010 SapurV1A.0269s0270 SapurV1A.0019s0140 SapurV1A.4119s0020 SapurV1A.0114s0360 SapurV1A.0253s0350 SapurV1A.1190s0070 SapurV1A.0108s0040 SapurV1A.1188s0070 SapurV1A.0387s0250 SapurV1A.0474s0140 SapurV1A.6135s0010 SapurV1A.1452s0030 SapurV1A.0236s0400 SapurV1A.0515s0060 SapurV1A.1228s0030 SapurV1A.0447s0150
SapurV1A.0011s0660 SapurV1A.1452s0050 SapurV1A.0061s0250 SapurV1A.0213s0070 SapurV1A.1430s0090 SapurV1A.1188s0080 SapurV1A.1599s0040 SapurV1A.0453s0250 SapurV1A.3522s0010 SapurV1A.0782s0020 SapurV1A.0147s0230 SapurV1A.0019s1070 SapurV1A.0338s0090 SapurV1A.0156s0200 SapurV1A.1202s0110 SapurV1A.0369s0400 SapurV1A.1158s0070 SapurV1A.1711s0030 SapurV1A.0021s0990 SapurV1A.0143s0070 SapurV1A.1151s0070 SapurV1A.0084s0580 SapurV1A.0046s0010 SapurV1A.0400s0240 SapurV1A.0016s0930
SapurV1A.1600s0010 SapurV1A.0053s0140

Regulon: SapurV1A.1070s0140 targets
